A KEGG organism pathway
Organism: Telluria mixta (Prokaryotes > Bacteria > Betaproteobacteria > Telluria)
Derived from the reference map by orthology, which does not show that the pathway is active here.

## Reaction sequence 1 (genes listed for only part of it)
1) Phenylacetic acid => Phenylacetyl-CoA. ATP + Phenylacetic acid + CoA <=> AMP + Diphosphate + Phenylacetyl-CoA (R02539, EC 6.2.1.30). Catalysed by phenylacetate-CoA ligase: paaF (P0M04_12480).
2) Phenylacetyl-CoA => 2-(1,2-Epoxy-1,2-dihydrophenyl)acetyl-CoA. Phenylacetyl-CoA + Oxygen + NADPH + H+ <=> 2-(1,2-Epoxy-1,2-dihydrophenyl)acetyl-CoA + H2O + NADP+ (R09838, EC 1.14.13.149). Catalysed by ring-1,2-phenylacetyl-CoA epoxidase subunit PaaA: paaA (P0M04_12440); ring-1,2-phenylacetyl-CoA epoxidase subunit PaaB: paaB (P0M04_12445); ring-1,2-phenylacetyl-CoA epoxidase subunit PaaC: paaC (P0M04_12450); ring-1,2-phenylacetyl-CoA epoxidase subunit PaaD: paaJ (P0M04_12455); ring-1,2-phenylacetyl-CoA epoxidase subunit PaaE: paaK (P0M04_12460).
3) 2-(1,2-Epoxy-1,2-dihydrophenyl)acetyl-CoA <=> 2-Oxepin-2(3H)-ylideneacetyl-CoA (R09837, EC 5.3.3.18). Catalysed by 2-(1,2-epoxy-1,2-dihydrophenyl)acetyl-CoA isomerase: paaG (P0M04_12465).
4) 2-Oxepin-2(3H)-ylideneacetyl-CoA => 3-Oxo-5,6-dehydrosuberyl-CoA semialdehyde. 2-Oxepin-2(3H)-ylideneacetyl-CoA + H2O <=> 3-Oxo-5,6-dehydrosuberyl-CoA semialdehyde (R09836, EC 3.3.2.12). Catalysed by oxepin-CoA hydrolase / 3-oxo-5,6-dehydrosuberyl-CoA semialdehyde dehydrogenase: paaZ (P0M04_12495).
5) 3-Oxo-5,6-dehydrosuberyl-CoA semialdehyde => 3-Oxo-5,6-dehydrosuberyl-CoA. 3-Oxo-5,6-dehydrosuberyl-CoA semialdehyde + NADP+ + H2O <=> 3-Oxo-5,6-dehydrosuberyl-CoA + NADPH + H+ (R09820, EC 1.2.1.91). Catalysed by oxepin-CoA hydrolase / 3-oxo-5,6-dehydrosuberyl-CoA semialdehyde dehydrogenase: paaZ.
6) 3-Oxo-5,6-dehydrosuberyl-CoA => 5-Carboxy-2-pentenoyl-CoA. 3-Oxo-5,6-dehydrosuberyl-CoA + CoA <=> 5-Carboxy-2-pentenoyl-CoA + Acetyl-CoA (R09839, EC 2.3.1.223). Catalysed by 2-(1,2-epoxy-1,2-dihydrophenyl)acetyl-CoA isomerase: paaG.
7) 5-Carboxy-2-pentenoyl-CoA => (3S)-3-Hydroxyadipyl-CoA. Reaction R06942. No gene is listed for this step.
8) (3S)-3-Hydroxyadipyl-CoA => 3-Oxoadipyl-CoA. (3S)-3-Hydroxyadipyl-CoA + NAD+ <=> 3-Oxoadipyl-CoA + NADH + H+ (R06941, EC 1.1.1.157). Catalysed by 3-hydroxybutyryl-CoA dehydrogenase: paaC (P0M04_12470).
9) 3-Oxoadipyl-CoA => Succinyl-CoA. Reaction R00829. No gene is listed for this step.

## Further reactions
  trans-3-Hydroxycinnamate => trans-2,3-Dihydroxycinnamate. trans-3-Hydroxycinnamate + Oxygen + NADH + H+ <=> trans-2,3-Dihydroxycinnamate + H2O + NAD+ (R06787, EC 1.14.13.127). Catalysed by 3-(3-hydroxy-phenyl)propionate hydroxylase: P0M04_23860.
  4-Hydroxy-2-oxopentanoate => Acetaldehyde. Acetaldehyde + Pyruvate <=> 4-Hydroxy-2-oxopentanoate (R00750, EC 4.1.3.39). Catalysed by 4-hydroxy 2-oxovalerate aldolase: dmpG (P0M04_05510).
  Acetaldehyde <=> Acetyl-CoA. Acetaldehyde + CoA + NAD+ <=> Acetyl-CoA + NADH + H+ (R00228, EC 1.2.1.10). Catalysed by acetaldehyde dehydrogenase: P0M04_05505.
  3-(3-Hydroxyphenyl)propanoic acid => 3-(2,3-Dihydroxyphenyl)propanoate. 3-(3-Hydroxyphenyl)propanoic acid + Oxygen + NADH + H+ <=> 3-(2,3-Dihydroxyphenyl)propanoate + H2O + NAD+ (R06786, EC 1.14.13.127). Catalysed by 3-(3-hydroxy-phenyl)propionate hydroxylase: P0M04_23860.
  Phenylacetyl-CoA => Phenylacetic acid. Phenylacetyl-CoA + H2O <=> Phenylacetic acid + CoA (R09840, EC 3.1.2.-). Catalysed by acyl-CoA thioesterase: paaI (P0M04_12475).
  Phenylpyruvate <=> L-Phenylalanine. L-Phenylalanine + 2-Oxoglutarate <=> Phenylpyruvate + L-Glutamate (R00694, EC 2.6.1.1, 2.6.1.57, 2.6.1.9). Catalysed by aspartate aminotransferase: P0M04_20595; histidinol-phosphate aminotransferase: hisC (P0M04_00765), hisC (P0M04_09875); aromatic-amino-acid transaminase: P0M04_17635.
  D-Phenylalanine => Phenylpyruvate. D-Phenylalanine + H2O + Quinone <=> Phenylpyruvate + Ammonia + Hydroquinone (R01374, EC 1.4.5.1). Catalysed by D-amino-acid dehydrogenase: P0M04_09535, P0M04_24700, P0M04_28670.
  Phenylpyruvate => 2-Hydroxyphenylacetate. Phenylpyruvate + Oxygen <=> 2-Hydroxyphenylacetate + CO2 (R01372, EC 1.13.11.27). Catalysed by 4-hydroxyphenylpyruvate dioxygenase: hppD (P0M04_25865).
  2-Phenylacetamide => Phenylacetic acid. 2-Phenylacetamide + H2O <=> Phenylacetic acid + Ammonia (R02540, EC 3.5.1.4). Catalysed by amidase: P0M04_19005, P0M04_32325.
  L-Phenylalanine => Phenethylamine. L-Phenylalanine <=> Phenethylamine + CO2 (R00699, EC 4.1.1.28). Catalysed by aromatic-L-amino-acid/L-tryptophan decarboxylase: P0M04_19200.
  Phenethylamine <=> Phenylacetaldehyde. Phenethylamine + Oxygen + H2O <=> Phenylacetaldehyde + Ammonia + Hydrogen peroxide (R02613, EC 1.4.3.4). Catalysed by monoamine oxidase: P0M04_22085, P0M04_22090, P0M04_22095.

The pathway described above: Phenylalanine metabolism - Telluria mixta
KEGG pathway tmj00360
Class: Metabolism > Amino acid metabolism
